MapMan bin: Cytoskeleton organisation > microtubular network > microtubule dynamics > cortical microtubule organisation
Species: Spirodela polyrhiza
Database: MapMan bin assignment (PLAZA 5.0)
Identifier: 20.1.5.4
Parent bin: Cytoskeleton organisation > microtubular network > microtubule dynamics
Child terms with annotated genes: Cytoskeleton organisation > microtubular network > microtubule dynamics > cortical microtubule organisation > Exocyst complex recruiting factor (VETH) (2); Cytoskeleton organisation > microtubular network > microtubule dynamics > cortical microtubule organisation > regulatory protein (CORD) (6); Cytoskeleton organisation > microtubular network > microtubule dynamics > cortical microtubule organisation > regulatory protein (IPGA) (1)

Cytoskeleton organisation > microtubular network > microtubule dynamics > cortical microtubule organisation > Exocyst complex recruiting factor (VETH) (2):
- Spipo13G0010300
- Spipo4G0115000

Cytoskeleton organisation > microtubular network > microtubule dynamics > cortical microtubule organisation > regulatory protein (CORD) (6):
Spipo7G0039300, Spipo13G0014500, Spipo0G0146800, Spipo3G0104600, Spipo14G0036300, Spipo3G0010000

Cytoskeleton organisation > microtubular network > microtubule dynamics > cortical microtubule organisation > regulatory protein (IPGA) (1):
Spipo26G0018900
